A KEGG organism pathway
Organism: Paraburkholderia kururiensis (Prokaryotes > Bacteria > Betaproteobacteria > Paraburkholderia)
Projected from a reference pathway through KEGG orthologs, so not all of it need apply to this organism.
Only part of this genome's gene assignments is listed here.

Reactions:
Chorismate => Anthranilate. Chorismate + L-Glutamine <=> Anthranilate + Pyruvate + L-Glutamate (R00986, EC 4.1.3.27). Catalysed by anthranilate synthase component I: trpE (U0042_17110).

Name of this pathway: Phenazine biosynthesis - Paraburkholderia kururiensis
KEGG pathway phun00405
Class: Metabolism > Biosynthesis of other secondary metabolites
